Organism: Chenopodium quinoa
Source: MapMan bin assignment (PLAZA 5.0)

Components (17):
AUR62009386 LOC110688573 AUR62042818 LOC110689717 AUR62024904 AUR62000254 AUR62027708 AUR62023068 AUR62026680 LOC110707268 LOC110715976 AUR62040589 LOC110721870 AUR62024431 AUR62039462 LOC110704485 AUR62006601

Assembly (2):
AUR62024446 AUR62026036

Trafficking (4):
AUR62037339, LOC110716736, LOC110717039, LOC110727151

Microtubule-dependent insertion (15):
- AUR62003890
- AUR62007019
- AUR62019883
- AUR62020719
- AUR62028002
- AUR62030969
- LOC110682174 (protein CELLULOSE SYNTHASE INTERACTIVE 1-like)
- LOC110696619 (uncharacterized LOC110696619)
- LOC110700400 (protein KINESIN LIGHT CHAIN-RELATED 3-like)
- LOC110709759 (protein CELLULOSE SYNTHASE INTERACTIVE 3-like)
- LOC110709968 (kinesin-like protein KIN-4A)
- LOC110710051 (uncharacterized LOC110710051)
- LOC110718180 (protein CELLULOSE SYNTHASE INTERACTIVE 1-like)
- LOC110724427 (kinesin-like protein KIN-4A)
- LOC110724602 (protein CELLULOSE SYNTHASE INTERACTIVE 3-like)

Secondary (6):
- AUR62007209
- AUR62017911
- AUR62026786
- AUR62043709
- LOC110681769 (leucine-rich repeat extensin-like protein 3)
- LOC110725443 (uncharacterized LOC110725443)

MapMan bin: Cell wall organisation > cellulose > cellulose synthase complex (CSC)
Identifier: 21.1.1
Parent bin: Cell wall organisation > cellulose
Child terms with annotated genes: Cell wall organisation > cellulose > cellulose synthase complex (CSC) > CSC components (17); Cell wall organisation > cellulose > cellulose synthase complex (CSC) > CSC assembly (2); Cell wall organisation > cellulose > cellulose synthase complex (CSC) > CSC trafficking (4); Cell wall organisation > cellulose > cellulose synthase complex (CSC) > microtubule-dependent CSC insertion (15); Cell wall organisation > cellulose > cellulose synthase complex (CSC) > secondary cell wall CSC (6)
